Pathway: Thiamine metabolism - Cariama cristata (Red-legged seriema)
KEGG pathway ccri00730
Organism: Cariama cristata (Red-legged seriema) (Eukaryotes > Animals > Birds > Cariamiformes)
Genes are placed on KEGG's reference pathway by orthology. The organism may not use every step.
Class: Metabolism > Metabolism of cofactors and vitamins

Reactions
Thiamin monophosphate => Thiamine. Thiamin monophosphate + H2O <=> Thiamine + Orthophosphate (R02135, EC 3.1.3.2). Catalysed by low molecular weight phosphotyrosine protein phosphatase: ACP1 (104166072).
Thiamine => Thiamin diphosphate. ATP + Thiamine <=> AMP + Thiamin diphosphate (R00619, EC 2.7.6.2). Catalysed by thiamine pyrophosphokinase: TPK1 (104162345).
Thiamin diphosphate => Thiamin monophosphate. Thiamin diphosphate + H2O <=> Thiamin monophosphate + Orthophosphate (R00615, EC 3.6.1.15). Catalysed by nucleoside-triphosphatase: NTPCR (104168268).
Thiamin diphosphate => Thiamin triphosphate. Thiamin diphosphate + ADP <=> Thiamin triphosphate + AMP (R11319, EC 2.7.4.3). Catalysed by adenylate kinase: AK5 (104161751), AK4 (104158472), AK7 (104162842), AK2 (104156329), AK8 (104160166).
[Enzyme]-cysteine + L-Cysteine => [Enzyme]-S-sulfanylcysteine. [Enzyme]-cysteine + L-Cysteine <=> [Enzyme]-S-sulfanylcysteine + L-Alanine (R07460, EC 2.8.1.7). Catalysed by cysteine desulfurase: NFS1 (104162390).
